Organism: Metabacillus sediminilitoris DSL-17, genome GCF_009720625.1 (Bacilli); 11 of 16 orthologous groups of one pathway present.

- RsmA, 16S rRNA A1518 and A1519 N6-dimethyltransferase RsmA/KsgA/DIM1 (COG0030; EC 2.1.1.182): GMB29_RS00270 (WP_136358173.1, 294 aa), GMB29_RS10845 (WP_136357069.1, 278 aa), GMB29_RS13380 (WP_136354293.1, 212 aa)
  adenosine(1518)/adenosine(1519) in 16S rRNA + 4 S-adenosyl-L-methionine = N(6)-dimethyladenosine(1518)/N(6)-dimethyladenosine(1519) in 16S rRNA + 4 S-adenosyl-L-homocysteine + 4 H(+)
- RsmB, 16S rRNA C967 or C1407 C5-methylase, RsmB/RsmF family (COG0144; EC 2.1.1.176): GMB29_RS17650 (WP_136351286.1, 447 aa)
  cytidine(967) in 16S rRNA + S-adenosyl-L-methionine = 5-methylcytidine(967) in 16S rRNA + S-adenosyl-L-homocysteine + H(+)
- RsmC, 16S rRNA G1207 or 23S rRNA G1835 methylase RsmC/RlmG (COG2813; EC 2.1.1.172;EC 2.1.1.174): GMB29_RS00680 (WP_136357939.1, 200 aa)
  guanosine(1207) in 16S rRNA + S-adenosyl-L-methionine = N(2)-methylguanosine(1207) in 16S rRNA + S-adenosyl-L-homocysteine + H(+); guanosine(1835) in 23S rRNA + S-adenosyl-L-methionine = N(2)-methylguanosine(1835) in 23S rRNA + S-adenosyl-L-homocysteine + H(+)
- RsmD, 16S rRNA G966 N2-methylase RsmD (COG0742; EC 2.1.1.171): GMB29_RS18010 (WP_136351347.1, 189 aa)
  guanosine(966) in 16S rRNA + S-adenosyl-L-methionine = N(2)-methylguanosine(966) in 16S rRNA + S-adenosyl-L-homocysteine + H(+)
- RsmE, 16S rRNA U1498 N3-methylase RsmE (COG1385; EC 2.1.1.193): GMB29_RS19930 (WP_136353306.1, 251 aa)
  uridine(1498) in 16S rRNA + S-adenosyl-L-methionine = N(3)-methyluridine(1498) in 16S rRNA + S-adenosyl-L-homocysteine + H(+)
- RsmG, 16S rRNA G527 N7-methylase RsmG (COG0357; EC 2.1.1.170): GMB29_RS26815 (WP_136356324.1, 238 aa)
  guanosine(527) in 16S rRNA + S-adenosyl-L-methionine = N(7)-methylguanosine(527) in 16S rRNA + S-adenosyl-L-homocysteine
- RmsH, 16S rRNA C1402 N4-methylase RsmH (COG0275; EC 2.1.1.199): GMB29_RS17935 (WP_136351334.1, 310 aa), GMB29_RS21395 (WP_136352116.1, 190 aa)
  cytidine(1402) in 16S rRNA + S-adenosyl-L-methionine = N(4)-methylcytidine(1402) in 16S rRNA + S-adenosyl-L-homocysteine + H(+)
- RsmI, 16S rRNA C1402 (ribose-2'-O) methylase RsmI (COG0313; EC 2.1.1.198): GMB29_RS00240 (WP_136358165.1, 294 aa)
  cytidine(1402) in 16S rRNA + S-adenosyl-L-methionine = 2'-O-methylcytidine(1402) in 16S rRNA + S-adenosyl-L-homocysteine + H(+)
- RimM, 16S rRNA maturation factor RimM (COG0806): GMB29_RS17525 (WP_319941381.1, 173 aa)
- RsuA, 16S rRNA U516 or 23S rRNA U2605 pseudouridylate synthase RsuA (COG1187; EC 5.4.99.19): GMB29_RS16810 (WP_136351132.1, 244 aa), GMB29_RS21285 (WP_136352095.1, 242 aa)
  uridine(516) in 16S rRNA = pseudouridine(516) in 16S rRNA
- YbeY, 16S rRNA maturation RNase YbeY (COG0319): GMB29_RS19870 (WP_136353286.1, 160 aa)
Not found in this genome: IMP4 (COG2136), Nop10 (COG2260), Tsr3 (COG2042), GAR1 (COG3277), RlmE (COG0293)

Pathway or system: 16S rRNA modification.
